Lipopolysaccharide biosynthesis in Malikia granosa

Class: Bacterial outer membrane biogenesis. Proteins placed by automatic annotation (unreviewed entries).

Member: 3-deoxy-8-phosphooctulonate synthase (EC 2.5.1.55). Genes: kdsA (C6P64_10185, A0A2S9K4N4)
  D-arabinose 5-phosphate + phosphoenolpyruvate + H2O = 3-deoxy-alpha-D-manno-2-octulosonate-8-phosphate + phosphate [RHEA:14053]
